5-phospho-alpha-D-ribose 1-diphosphate biosynthesis in Pelagimonas phthalicica

Class: Metabolic intermediate biosynthesis. Proteins placed by automatic annotation (unreviewed entries).

Sub-pathway: 5-phospho-alpha-D-ribose 1-diphosphate from D-ribose 5-phosphate (route I)
Step 1 of 1: ribose-phosphate diphosphokinase (EC 2.7.6.1). Genes: prs (TRP8649_00032, A0A238J5H2)
  D-ribose 5-phosphate + ATP = 5-phospho-alpha-D-ribose 1-diphosphate + AMP + H(+) [RHEA:15609]

Sub-pathway: 5-phospho-alpha-D-ribose 1-diphosphate from D-ribose 5-phosphate (route II)
Step 3 of 3: ribose 1,5-bisphosphate phosphokinase (EC 2.7.4.23). Genes: phnN (TRP8649_01632, A0A238JBJ2)
  alpha-D-ribose 1,5-bisphosphate + ATP = 5-phospho-alpha-D-ribose 1-diphosphate + ADP [RHEA:20109]

Not placed at a step:
Member: phosphopentomutase (EC 5.4.2.7). Genes: deoB (TRP8649_01579, A0A238JB82)
  alpha-D-ribose 1-phosphate = D-ribose 5-phosphate [RHEA:18793]
  2-deoxy-alpha-D-ribose 1-phosphate = 2-deoxy-D-ribose 5-phosphate [RHEA:27658]
